# Coenzyme metabolism > iron-sulfur cluster assembly machinery > plastidial SUF system > transfer phase

Organism: Coffea canephora
Source: MapMan bin assignment (PLAZA 5.0)

Coenzyme metabolism > iron-sulfur cluster assembly machinery > plastidial SUF system > transfer phase > scaffold protein (SUF-A) (1):
- Cc07_g16420

Coenzyme metabolism > iron-sulfur cluster assembly machinery > plastidial SUF system > transfer phase > scaffold protein (NFU1/2/3) (3):
Cc01_g21660 Cc02_g23000 Cc05_g08650

Coenzyme metabolism > iron-sulfur cluster assembly machinery > plastidial SUF system > transfer phase > scaffold protein (HCF101) (1):
- Cc06_g09380

Coenzyme metabolism > iron-sulfur cluster assembly machinery > plastidial SUF system > transfer phase > assembly factor (IBA57) (1):
Cc02_g22630

Coenzyme metabolism > iron-sulfur cluster assembly machinery > plastidial SUF system > transfer phase > redox-dependent regulator (BolA4) (2):
- Cc02_g00020
- Cc11_g04930

Coenzyme metabolism > iron-sulfur cluster assembly machinery > plastidial SUF system > transfer phase > redox-dependent regulator (BolA2) (2):
- Cc00_g00790
- Cc07_g17360

Identifier: 7.11.1.2
Parent bin: Coenzyme metabolism > iron-sulfur cluster assembly machinery > plastidial SUF system
Child terms with annotated genes: Coenzyme metabolism > iron-sulfur cluster assembly machinery > plastidial SUF system > transfer phase > scaffold protein (SUF-A) (1); Coenzyme metabolism > iron-sulfur cluster assembly machinery > plastidial SUF system > transfer phase > scaffold protein (NFU1/2/3) (3); Coenzyme metabolism > iron-sulfur cluster assembly machinery > plastidial SUF system > transfer phase > scaffold protein (HCF101) (1); Coenzyme metabolism > iron-sulfur cluster assembly machinery > plastidial SUF system > transfer phase > assembly factor (IBA57) (1); Coenzyme metabolism > iron-sulfur cluster assembly machinery > plastidial SUF system > transfer phase > redox-dependent regulator (BolA4) (2); Coenzyme metabolism > iron-sulfur cluster assembly machinery > plastidial SUF system > transfer phase > redox-dependent regulator (BolA2) (2)
